A KEGG organism pathway
Organism: Saprolegnia parasitica (Eukaryotes > Protists > Stramenopiles > Oomycetes)
Projected from a reference pathway through KEGG orthologs, so not all of it need apply to this organism.

Reactions:
  (Z)-But-1-ene-1,2,4-tricarboxylate <=> Homoisocitrate. Homoisocitrate <=> (Z)-But-1-ene-1,2,4-tricarboxylate + H2O (R04371, EC 4.2.1.36). Catalysed by homoaconitate hydratase: SPRG_03993.
  2-Oxoadipate <=> L-2-Aminoadipate. L-2-Aminoadipate + 2-Oxoglutarate <=> 2-Oxoadipate + L-Glutamate (R01939, EC 2.6.1.39). Catalysed by kynurenine/2-aminoadipate aminotransferase: SPRG_07237.
  L-Aspartate => 4-Phospho-L-aspartate. ATP + L-Aspartate <=> ADP + 4-Phospho-L-aspartate (R00480, EC 2.7.2.4). Catalysed by bifunctional aspartokinase / homoserine dehydrogenase 1: SPRG_08871.
  4-Phospho-L-aspartate => L-Aspartate 4-semialdehyde. L-Aspartate 4-semialdehyde + Orthophosphate + NADP+ <=> 4-Phospho-L-aspartate + NADPH + H+ (R02291, EC 1.2.1.11). Catalysed by aspartate-semialdehyde dehydrogenase: SPRG_08341.
  L-Homoserine <=> L-Aspartate 4-semialdehyde. L-Homoserine + NAD+ <=> L-Aspartate 4-semialdehyde + NADH + H+ (R01773, EC 1.1.1.3). Catalysed by homoserine dehydrogenase: SPRG_18671; bifunctional aspartokinase / homoserine dehydrogenase 1: SPRG_08871.
  L-Homoserine <=> L-Aspartate 4-semialdehyde. L-Homoserine + NADP+ <=> L-Aspartate 4-semialdehyde + NADPH + H+ (R01775, EC 1.1.1.3). Catalysed by homoserine dehydrogenase: SPRG_18671; bifunctional aspartokinase / homoserine dehydrogenase 1: SPRG_08871.

The pathway described above: Lysine biosynthesis - Saprolegnia parasitica
KEGG pathway spar00300
Class: Metabolism > Amino acid metabolism
